Pathway: Valine, leucine and isoleucine degradation - Cryptococcus deneoformans JEC21
KEGG pathway cne00280
Organism: Cryptococcus deneoformans JEC21 (Eukaryotes > Fungi > Basidiomycetes > Tremellomycetes)
Genes are placed on KEGG's reference pathway by orthology. The organism may not use every step.
Class: Metabolism > Amino acid metabolism

## Leucine degradation, leucine => acetoacetate + acetyl-CoA (module M00036, complete in this genome)
1) L-Leucine <=> 4-Methyl-2-oxopentanoate. L-Leucine + 2-Oxoglutarate <=> 4-Methyl-2-oxopentanoate + L-Glutamate (R01090, EC 2.6.1.42). Catalysed by branched-chain amino acid aminotransferase: CNN00980, CNH03010.
2) 4-Methyl-2-oxopentanoate + Enzyme N6-(lipoyl)lysine => [Dihydrolipoyllysine-residue (2-methylpropanoyl)transferase] S-(3-methylbutanoyl)dihydrolipoyllysine. 4-Methyl-2-oxopentanoate + Thiamin diphosphate <=> 3-Methyl-1-hydroxybutyl-ThPP + CO2 (R07601, EC 1.2.4.4). Catalysed by 2-oxoisovalerate dehydrogenase E1 component subunit alpha: CNE02620; 2-oxoisovalerate dehydrogenase E1 component subunit beta: CNA03850. Then: 3-Methyl-1-hydroxybutyl-ThPP + Enzyme N6-(lipoyl)lysine <=> [Dihydrolipoyllysine-residue (2-methylpropanoyl)transferase] S-(3-methylbutanoyl)dihydrolipoyllysine + Thiamin diphosphate (R07602, EC 1.2.4.4). Catalysed by 2-oxoisovalerate dehydrogenase E1 component subunit alpha: CNE02620; 2-oxoisovalerate dehydrogenase E1 component subunit beta: CNA03850.
3) [Dihydrolipoyllysine-residue (2-methylpropanoyl)transferase] S-(3-methylbutanoyl)dihydrolipoyllysine => 3-Methylbutanoyl-CoA + Enzyme N6-(dihydrolipoyl)lysine. 3-Methylbutanoyl-CoA + Enzyme N6-(dihydrolipoyl)lysine <=> CoA + [Dihydrolipoyllysine-residue (2-methylpropanoyl)transferase] S-(3-methylbutanoyl)dihydrolipoyllysine (R04097, EC 2.3.1.168). Catalysed by 2-oxoisovalerate dehydrogenase E2 component (dihydrolipoyl transacylase): CNA04660.
4) Enzyme N6-(dihydrolipoyl)lysine => Enzyme N6-(lipoyl)lysine. Enzyme N6-(dihydrolipoyl)lysine + NAD+ <=> Enzyme N6-(lipoyl)lysine + NADH + H+ (R07618, EC 1.8.1.4). Catalysed by dihydrolipoyl dehydrogenase: CND05840.
5) From the product of step 3: 3-Methylbutanoyl-CoA => 3-Methylcrotonyl-CoA. 3-Methylbutanoyl-CoA + FAD <=> 3-Methylcrotonyl-CoA + FADH2 (R04095, EC 1.3.8.4, 1.3.8.7). Catalysed by acyl-CoA dehydrogenase: CNJ01190, CNK00550; isovaleryl-CoA dehydrogenase: CNA04330.
6) 3-Methylcrotonyl-CoA => 3-Methylglutaconyl-CoA. ATP + 3-Methylcrotonyl-CoA + HCO3- <=> ADP + Orthophosphate + 3-Methylglutaconyl-CoA (R04138, EC 6.4.1.4). Catalysed by 3-methylcrotonyl-CoA carboxylase alpha subunit: CNC01910; 3-methylcrotonyl-CoA carboxylase beta subunit: CNC01820.
7) 3-Methylglutaconyl-CoA <=> (S)-3-Hydroxy-3-methylglutaryl-CoA. (S)-3-Hydroxy-3-methylglutaryl-CoA <=> 3-Methylglutaconyl-CoA + H2O (R02085, EC 4.2.1.18). Catalysed by methylglutaconyl-CoA hydratase: CNA03320.
8) (S)-3-Hydroxy-3-methylglutaryl-CoA => Acetoacetate. (S)-3-Hydroxy-3-methylglutaryl-CoA <=> Acetyl-CoA + Acetoacetate (R01360, EC 4.1.3.4). Catalysed by hydroxymethylglutaryl-CoA lyase: CNC00210.

## Further reactions
3-Methyl-2-oxobutanoic acid + Thiamin diphosphate => 2-Methyl-1-hydroxypropyl-ThPP. 3-Methyl-2-oxobutanoic acid + Thiamin diphosphate <=> 2-Methyl-1-hydroxypropyl-ThPP + CO2 (R07599, EC 1.2.4.4). Catalysed by 2-oxoisovalerate dehydrogenase E1 component subunit alpha: CNE02620; 2-oxoisovalerate dehydrogenase E1 component subunit beta: CNA03850.
2-Methyl-1-hydroxypropyl-ThPP + Enzyme N6-(lipoyl)lysine <=> [Dihydrolipoyllysine-residue (2-methylpropanoyl)transferase] S-(2-methylpropanoyl)dihydrolipoyllysine + Thiamin diphosphate (R07600, EC 1.2.4.4). Catalysed by 2-oxoisovalerate dehydrogenase E1 component subunit alpha: CNE02620; 2-oxoisovalerate dehydrogenase E1 component subunit beta: CNA03850.
(S)-3-Methyl-2-oxopentanoic acid + Thiamin diphosphate => 2-Methyl-1-hydroxybutyl-ThPP. (S)-3-Methyl-2-oxopentanoic acid + Thiamin diphosphate <=> 2-Methyl-1-hydroxybutyl-ThPP + CO2 (R07603, EC 1.2.4.4). Catalysed by 2-oxoisovalerate dehydrogenase E1 component subunit alpha: CNE02620; 2-oxoisovalerate dehydrogenase E1 component subunit beta: CNA03850.
Enzyme N6-(lipoyl)lysine + 2-Methyl-1-hydroxybutyl-ThPP => [Dihydrolipoyllysine-residue (2-methylpropanoyl)transferase] S-(2-methylbutanoyl)dihydrolipoyllysine + Thiamin diphosphate. 2-Methyl-1-hydroxybutyl-ThPP + Enzyme N6-(lipoyl)lysine <=> [Dihydrolipoyllysine-residue (2-methylpropanoyl)transferase] S-(2-methylbutanoyl)dihydrolipoyllysine + Thiamin diphosphate (R07604, EC 1.2.4.4). Catalysed by 2-oxoisovalerate dehydrogenase E1 component subunit alpha: CNE02620; 2-oxoisovalerate dehydrogenase E1 component subunit beta: CNA03850.
[Dihydrolipoyllysine-residue (2-methylpropanoyl)transferase] S-(2-methylbutanoyl)dihydrolipoyllysine => (S)-2-Methylbutanoyl-CoA + Enzyme N6-(dihydrolipoyl)lysine. (S)-2-Methylbutanoyl-CoA + Enzyme N6-(dihydrolipoyl)lysine <=> CoA + [Dihydrolipoyllysine-residue (2-methylpropanoyl)transferase] S-(2-methylbutanoyl)dihydrolipoyllysine (R03174, EC 2.3.1.168). Catalysed by 2-oxoisovalerate dehydrogenase E2 component (dihydrolipoyl transacylase): CNA04660.
(S)-2-Methylbutanoyl-CoA => 2-Methylbut-2-enoyl-CoA. (S)-2-Methylbutanoyl-CoA + Acceptor <=> 2-Methylbut-2-enoyl-CoA + Reduced acceptor (R03172, EC 1.3.8.5, 1.3.8.7). Catalysed by acyl-CoA dehydrogenase: CNJ01190, CNK00550; short-chain 2-methylacyl-CoA dehydrogenase: CNN01550.
2-Methylbut-2-enoyl-CoA => (2S,3S)-3-Hydroxy-2-methylbutanoyl-CoA. (2S,3S)-3-Hydroxy-2-methylbutanoyl-CoA <=> 2-Methylbut-2-enoyl-CoA + H2O (R04204, EC 4.2.1.17). Catalysed by enoyl-CoA hydratase: CNI00240.
(2S,3S)-3-Hydroxy-2-methylbutanoyl-CoA <=> 2-Methylacetoacetyl-CoA. (2S,3S)-3-Hydroxy-2-methylbutanoyl-CoA + NAD+ <=> 2-Methylacetoacetyl-CoA + NADH + H+ (R04203, EC 1.1.1.35). Catalysed by 3-hydroxyacyl-CoA dehydrogenase: CNH00460, CNI02410, CNC03600.
2-Methylacetoacetyl-CoA => Propanoyl-CoA + Acetyl-CoA. Propanoyl-CoA + Acetyl-CoA <=> CoA + 2-Methylacetoacetyl-CoA (R00927, EC 2.3.1.16). Catalysed by acetyl-CoA acyltransferase 2: CNA05060; acetyl-CoA acyltransferase 1: CNA04700.
Acetyl-CoA <=> Acetoacetyl-CoA. 2 Acetyl-CoA <=> CoA + Acetoacetyl-CoA (R00238, EC 2.3.1.16, 2.3.1.9). Catalysed by acetyl-CoA C-acetyltransferase: CNC05280; acetyl-CoA acyltransferase 2: CNA05060; acetyl-CoA acyltransferase 1: CNA04700.
Acetyl-CoA + Acetoacetyl-CoA => (S)-3-Hydroxy-3-methylglutaryl-CoA. (S)-3-Hydroxy-3-methylglutaryl-CoA + CoA <=> Acetyl-CoA + H2O + Acetoacetyl-CoA (R01978, EC 2.3.3.10). Catalysed by hydroxymethylglutaryl-CoA synthase: CNG02670, CNC05080.
[Dihydrolipoyllysine-residue (2-methylpropanoyl)transferase] S-(2-methylpropanoyl)dihydrolipoyllysine => 2-Methylpropanoyl-CoA + Enzyme N6-(dihydrolipoyl)lysine. 2-Methylpropanoyl-CoA + Enzyme N6-(dihydrolipoyl)lysine <=> CoA + [Dihydrolipoyllysine-residue (2-methylpropanoyl)transferase] S-(2-methylpropanoyl)dihydrolipoyllysine (R02662, EC 2.3.1.168). Catalysed by 2-oxoisovalerate dehydrogenase E2 component (dihydrolipoyl transacylase): CNA04660.
2-Methylpropanoyl-CoA => 2-Methylprop-2-enoyl-CoA. 2-Methylpropanoyl-CoA + Acceptor <=> 2-Methylprop-2-enoyl-CoA + Reduced acceptor (R02661, EC 1.3.8.5, 1.3.8.7). Catalysed by acyl-CoA dehydrogenase: CNJ01190, CNK00550; short-chain 2-methylacyl-CoA dehydrogenase: CNN01550.
2-Methylprop-2-enoyl-CoA => (S)-3-Hydroxyisobutyryl-CoA. 2-Methylprop-2-enoyl-CoA + H2O <=> (S)-3-Hydroxyisobutyryl-CoA (R04224, EC 4.2.1.17). Catalysed by enoyl-CoA hydratase: CNI00240.
(S)-3-Hydroxyisobutyryl-CoA => (S)-3-Hydroxyisobutyrate. (S)-3-Hydroxyisobutyryl-CoA + H2O <=> CoA + (S)-3-Hydroxyisobutyrate (R05064, EC 3.1.2.4). Catalysed by 3-hydroxyisobutyryl-CoA hydrolase: CNA02940.
(S)-Methylmalonate semialdehyde => Methylmalonate. (S)-Methylmalonate semialdehyde + NAD+ + H2O <=> Methylmalonate + NADH + H+ (R03869, EC 1.2.1.3). Catalysed by aldehyde dehydrogenase (NAD+): CNM00220, CNM00290, CND02060, CNL05070, CNF03900; aldehyde dehydrogenase family 7 member A1: CNA07130.
Methylmalonate => (R)-Methylmalonyl-CoA. Methylmalonate + CoA + ATP <=> (R)-Methylmalonyl-CoA + AMP + Diphosphate (R03383, EC 6.2.1.-). Catalysed by malonyl-CoA/methylmalonyl-CoA synthetase: CNC03230.
3-Methylcrotonyl-CoA <=> 3-Hydroxyisovaleryl-CoA. 3-Hydroxyisovaleryl-CoA <=> 3-Methylcrotonyl-CoA + H2O (R04137, EC 4.2.1.17). Catalysed by enoyl-CoA hydratase: CNI00240.
Acetoacetate <=> Acetoacetyl-CoA. Succinyl-CoA + Acetoacetate <=> Succinate + Acetoacetyl-CoA (R00410, EC 2.8.3.5). Catalysed by 3-oxoacid CoA-transferase: CNL05860.
Acetoacetate => Acetoacetyl-CoA. ATP + Acetoacetate + CoA <=> AMP + Diphosphate + Acetoacetyl-CoA (R01357, EC 6.2.1.16). Catalysed by acetoacetyl-CoA synthetase: CNE04900.
L-Valine <=> 3-Methyl-2-oxobutanoic acid. L-Valine + 2-Oxoglutarate <=> 3-Methyl-2-oxobutanoic acid + L-Glutamate (R01214, EC 2.6.1.42). Catalysed by branched-chain amino acid aminotransferase: CNN00980, CNH03010.
2-Methyl-3-oxopropanoate => Propanoyl-CoA. 2-Methyl-3-oxopropanoate + CoA + NAD+ <=> Propanoyl-CoA + CO2 + NADH + H+ (R00922, EC 1.2.1.27). Catalysed by malonate-semialdehyde dehydrogenase (acetylating) / methylmalonate-semialdehyde dehydrogenase: CNI01990, CND02030.
L-Isoleucine <=> (S)-3-Methyl-2-oxopentanoic acid. L-Isoleucine + 2-Oxoglutarate <=> (S)-3-Methyl-2-oxopentanoic acid + L-Glutamate (R02199, EC 2.6.1.42). Catalysed by branched-chain amino acid aminotransferase: CNN00980, CNH03010.
L-3-Aminoisobutanoate <=> (S)-Methylmalonate semialdehyde. L-3-Aminoisobutanoate + 2-Oxoglutarate <=> (S)-Methylmalonate semialdehyde + L-Glutamate (R04188, EC 2.6.1.22). Catalysed by 4-aminobutyrate aminotransferase / (S)-3-amino-2-methylpropionate transaminase: CND02040, CNE01830.

## Modules complete in this genome
Leucine degradation, leucine => acetoacetate + acetyl-CoA (M00036)
